3',5'-cyclic AMP degradation in Dicrurus megarhynchus

Class: Purine metabolism. Proteins placed by automatic annotation (unreviewed entries).

Sub-pathway: AMP from 3',5'-cyclic AMP
Step 1 of 1: 3',5'-cyclic-AMP phosphodiesterase (EC 3.1.4.53). Genes: Pde4b_1 (DICMEG_R00460, A0A7K9Z5A2), Pde4d_1 (DICMEG_R09792, A0A7K9ZX01)
  3',5'-cyclic AMP + H2O = AMP + H(+) [RHEA:25277]

Not placed at a step:
Other members. Genes: Pde8a (DICMEG_R13794, A0A7L0A4C5)
